Organism: Bordetella genomosp. 4. Proteins placed by automatic annotation (unreviewed entries).

Sub-pathway: iminoaspartate from L-aspartate (dehydrogenase route)
Step 1 of 1: aspartate dehydrogenase (EC 1.4.1.21). Genes: nadX (CAL20_19735, A0A261TUI7)
  L-aspartate + NAD(+) + H2O = oxaloacetate + NH4(+) + NADH + H(+) [RHEA:11788]
  L-aspartate + NADP(+) + H2O = oxaloacetate + NH4(+) + NADPH + H(+) [RHEA:11784]

Sub-pathway: iminoaspartate from L-aspartate (oxidase route)
Step 1 of 1: L-aspartate oxidase (EC 1.4.3.16). Genes: CAL20_21200 (A0A261TTV5)
  L-aspartate + O2 = iminosuccinate + H2O2 [RHEA:25876]

Sub-pathway: nicotinate D-ribonucleotide from nicotinate
Step 1 of 1: nicotinate phosphoribosyltransferase (EC 6.3.4.21). Genes: pncB (CAL20_14720, A0A261U589), pncB (CAL20_07465, A0A261U8J6)
  5-phospho-alpha-D-ribose 1-diphosphate + nicotinate + ATP + H2O = nicotinate beta-D-ribonucleotide + ADP + phosphate + diphosphate [RHEA:36163]

Sub-pathway: quinolinate from L-kynurenine
Step 2 of 3: kynureninase (EC 3.7.1.3). Genes: kynU (CAL20_24020, A0A261TMR2)
  L-kynurenine + H2O = anthranilate + L-alanine + H(+) [RHEA:16813]
  3-hydroxy-L-kynurenine + H2O = 3-hydroxyanthranilate + L-alanine + H(+) [RHEA:25143]

Sub-pathway: quinolinate from iminoaspartate
Step 1 of 1: quinolinate synthase (EC 2.5.1.72). Genes: CAL20_21205 (A0A261TT64)
  iminosuccinate + dihydroxyacetone phosphate = quinolinate + phosphate + 2 H2O + H(+) [RHEA:25888]

Sub-pathway: nicotinate D-ribonucleotide from quinolinate
Step 1 of 1: nicotinate-nucleotide diphosphorylase (carboxylating) (EC 2.4.2.19). Genes: CAL20_04070 (A0A261USE6)
  nicotinate beta-D-ribonucleotide + CO2 + diphosphate = quinolinate + 5-phospho-alpha-D-ribose 1-diphosphate + 2 H(+) [RHEA:12733]

Sub-pathway: deamido-NAD(+) from nicotinate D-ribonucleotide
Step 1 of 1: nicotinate-nucleotide adenylyltransferase (EC 2.7.7.18). Genes: nadD (CAL20_16010, A0A261U5Q1)
  nicotinate beta-D-ribonucleotide + ATP + H(+) = deamido-NAD(+) + diphosphate [RHEA:22860]

Sub-pathway: NAD(+) from deamido-NAD(+) (L-Gln route)
Step 1 of 1: NAD(+) synthase (glutamine-hydrolyzing) (EC 6.3.5.1). Genes: nadE (CAL20_14715, A0A261U3W8), nadE (CAL20_10475, A0A261U4N8)
  deamido-NAD(+) + L-glutamine + ATP + H2O = L-glutamate + AMP + diphosphate + NAD(+) + H(+) [RHEA:24384]

Pathway: NAD(+) biosynthesis (cofactor biosynthesis) in Bordetella genomosp. 4.
